Organism: Ferrovum myxofaciens. Proteins placed by automatic annotation (unreviewed entries).

Sub-pathway: N(2)-acetyl-L-ornithine from L-glutamate
Step 1 of 4: amino-acid N-acetyltransferase (EC 2.3.1.1). Genes: argA (FEMY_11100, A0A859ABU2)
  L-glutamate + acetyl-CoA = N-acetyl-L-glutamate + CoA + H(+) [RHEA:24292]
Step 1 of 4: amino-acid N-acetyltransferase (EC 2.3.1.1); glutamate N-acetyltransferase (EC 2.3.1.35). Genes: argJ (FEMY_10070, A0A149VZJ3)
  L-glutamate + acetyl-CoA = N-acetyl-L-glutamate + CoA + H(+) [RHEA:24292]
  N(2)-acetyl-L-ornithine + L-glutamate = N-acetyl-L-glutamate + L-ornithine [RHEA:15349]
Step 2 of 4: acetylglutamate kinase (EC 2.7.2.8). Genes: argB (FEMY_18000, A0A8F3DVP5)
  N-acetyl-L-glutamate + ATP = N-acetyl-L-glutamyl 5-phosphate + ADP [RHEA:14629]
Step 3 of 4: N-acetyl-gamma-glutamyl-phosphate reductase (EC 1.2.1.38). Genes: argC (FEMY_03620, A0A8F3IGH7)
  N-acetyl-L-glutamate 5-semialdehyde + phosphate + NADP(+) = N-acetyl-L-glutamyl 5-phosphate + NADPH + H(+) [RHEA:21588]
Step 4 of 4: acetylornithine transaminase (EC 2.6.1.11). Genes: argD (FEMY_05550, A0A859AA38)
  N(2)-acetyl-L-ornithine + 2-oxoglutarate = N-acetyl-L-glutamate 5-semialdehyde + L-glutamate [RHEA:18049]

Sub-pathway: carbamoyl phosphate from bicarbonate
Step 1 of 1: carbamoyl-phosphate synthase (glutamine-hydrolyzing) (EC 6.3.5.5). Genes: carA (FEMY_00970, A0A149W1H3)
  hydrogencarbonate + L-glutamine + 2 ATP + H2O = carbamoyl phosphate + L-glutamate + 2 ADP + phosphate + 2 H(+) [RHEA:18633]
  L-glutamine + H2O = L-glutamate + NH4(+) [RHEA:15889]
Step 1 of 1: carbamoyl-phosphate synthase (glutamine-hydrolyzing) (EC 6.3.5.5); carbamoyl-phosphate synthase (ammonia) (EC 6.3.4.16). Genes: carB (FEMY_00980, A0A859ACS6)
  hydrogencarbonate + L-glutamine + 2 ATP + H2O = carbamoyl phosphate + L-glutamate + 2 ADP + phosphate + 2 H(+) [RHEA:18633]
  hydrogencarbonate + NH4(+) + 2 ATP = carbamoyl phosphate + 2 ADP + phosphate + 2 H(+) [RHEA:18029]

Sub-pathway: L-arginine from L-ornithine and carbamoyl phosphate
Step 1 of 3: ornithine carbamoyltransferase (EC 2.1.3.3). Genes: argF (FEMY_05560, A0A8F3IJT1)
  carbamoyl phosphate + L-ornithine = L-citrulline + phosphate + H(+) [RHEA:19513]
Step 2 of 3: argininosuccinate synthase (EC 6.3.4.5). Genes: argG (FEMY_05570, A0A8F3DW50)
  L-citrulline + L-aspartate + ATP = 2-(N(omega)-L-arginino)succinate + AMP + diphosphate + H(+) [RHEA:10932]
Step 3 of 3: argininosuccinate lyase (EC 4.3.2.1). Genes: argH1 (FEMY_05970, A0A859A931)
  2-(N(omega)-L-arginino)succinate = fumarate + L-arginine [RHEA:24020]

Pathway: L-arginine biosynthesis (amino-acid biosynthesis) in Ferrovum myxofaciens.
